One subsystem of AGORA2 Bifidobacterium longum ERR2230120, a genome-scale metabolic model of Bifidobacterium longum ERR2230120, version 2.01: 35 reactions and 15 genes.

1. CDP-glycerol polyglycerophosphate glycerophosphotransferase
   N-Acetyl-beta-D-mannosaminyl-1,4-N-acetyl-D- glucosaminyldiphosphoundecaprenol + 45 CDPglycerol <=> 45 CMP + 45 H+ + Prenol-45n teichoic acid  (cytosol)

2. D-alanine-polyphosphoribitol ligase
   45 D-alanine + 45 ATP + Prenol-45n teichoic acid => 45 AMP + 45 H2O + 45 Diphosphate + Prenol-45n teichoic acid-alanine substituted  (cytosol)

3. Teichoic acid D-alanine substituted export
   Peptidoglycan polymer (n-1 subunits) + Prenol-45n teichoic acid-alanine substituted <=> glycerol teichoic acid (n=45), linked, D-ala substituted + Undecaprenyl phosphate  (cytosol)
   Genes: ERR2230120.contigs.RAST.CDS.698 and unknown gene

4. UDP-N-acetylglucosamine:undecaprenylphosphate N-acetylglucosamine -1-phosphate transferase, EC 2.7.8.33
   UDP-N-acetyl-alpha-D-glucosamine(2-) + Undecaprenyl phosphate => UMP + Undecaprenyl diphospho N-acetyl-glucosamine  (cytosol)
   Genes: ERR2230120.contigs.RAST.CDS.1504

5. Minor teichoic acid synthesis (n=30)
   H2O + 30 UDP-N-acetyl-D-galactosamine(2-) + 30 UDPglucose <=> minor teichoic acid (acetylgalactosamine glucose phosphate, n=30) + 30 UDP + 30 UMP  (cytosol)

6. phospho-N-acetylmuramoyl-pentapeptide-transferase (gamma-glutamate), EC 2.7.8.13
   UDP-N-acetylmuramoyl-L-alanyl-gamma-D-glutamyl-L-lysyl-D-alanyl-D-alanine + Undecaprenyl phosphate => Undecaprenyl-diphospho-N-acetylmuramoyl-L-alanyl-gamma-D-glutamyl-L-lysyl-D-alanyl-D-alanine + UMP  (cytosol)
   Genes: ERR2230120.contigs.RAST.CDS.921

7. UDP-N-acetylglucosamine-N-acetylmuramyl-(pentapeptide)pyrophosphoryl-undecaprenol N-acetylglucosamine transferase, EC 2.4.1.227
   Undecaprenyl-diphospho-N-acetylmuramoyl-L-alanyl-gamma-D-glutamyl-L-lysyl-D-alanyl-D-alanine + UDP-N-acetyl-alpha-D-glucosamine(2-) => H+ + Undecaprenyl-diphospho-N-acetylmuramoyl-(N-acetylglucosamine)-L-alanyl-gamma-D-glutamyl-L-lysyl-D-alanyl-D-alanine + UDP  (cytosol)
   Genes: ERR2230120.contigs.RAST.CDS.918

8. glutamine synthetase (uaaGgla), EC 6.3.1.2
   ATP + Ammonium + Undecaprenyl-diphospho-N-acetylmuramoyl-(N-acetylglucosamine)-L-alanyl-gamma-D-glutamyl-L-lysyl-D-alanyl-D-alanine => ADP + H+ + phosphate + Undecaprenyl-diphospho-N-acetylmuramoyl-(N-acetylglucosamine)-L-alanyl-D-isoglutaminyl-L-lysyl-D-alanyl-D-alanine  (cytosol)
   Genes: ERR2230120.contigs.RAST.CDS.942 or ERR2230120.contigs.RAST.CDS.1850

9. phospho-N-acetylmuramoyl-pentapeptide-transferase (meso-2,6-diaminopimelate), EC 2.7.8.13
   Undecaprenyl phosphate + UDP-N-acetylmuramoyl-L-alanyl-D-glutamyl-meso-2,6-diaminopimeloyl-D-alanyl-D-alanine => Undecaprenyl-diphospho-N-acetylmuramoyl-L-alanyl-D-glutamyl-meso-2,6-diaminopimeloyl-D-alanyl-D-alanine + UMP  (cytosol)
   Genes: ERR2230120.contigs.RAST.CDS.921

10. UDP-N-acetylglucosamine-N-acetylmuramyl-(pentapeptide)pyrophosphoryl-undecaprenol N-acetylglucosamine transferase, EC 2.4.1.227
   UDP-N-acetyl-alpha-D-glucosamine(2-) + Undecaprenyl-diphospho-N-acetylmuramoyl-L-alanyl-D-glutamyl-meso-2,6-diaminopimeloyl-D-alanyl-D-alanine => H+ + Undecaprenyl-diphospho-N-acetylmuramoyl-(N-acetylglucosamine)-L-ala-D-glu-meso-2,6-diaminopimeloyl-D-ala-D-ala + UDP  (cytosol)
   Genes: ERR2230120.contigs.RAST.CDS.918

11. glutamine synthetase (uaagmda), EC 6.3.1.2
   ATP + Ammonium + Undecaprenyl-diphospho-N-acetylmuramoyl-(N-acetylglucosamine)-L-ala-D-glu-meso-2,6-diaminopimeloyl-D-ala-D-ala => ADP + H+ + phosphate + Undecaprenyl-diphospho-N-acetylmuramoyl-(N-acetylglucosamine)-L-alanyl-D-glutaminyl-meso-2,6-diaminopimeloyl-D-alanyl-D-alanine  (cytosol)
   Genes: ERR2230120.contigs.RAST.CDS.1850 or ERR2230120.contigs.RAST.CDS.942

12. Peptidoglycan subunit synthesis
   Peptidoglycan polymer (n-1 subunits) + H+ + Undecaprenyl-diphospho-N-acetylmuramoyl-(N-acetylglucosamine)-L-ala-D-glu-meso-2,6-diaminopimeloyl-D-ala-D-ala => Peptidoglycan polymer (n subunits) + CO2 + Undecaprenyl diphosphate  (cytosol)
   Genes: ERR2230120.contigs.RAST.CDS.2019

13. undecaprenyl-diphosphatase, EC 3.6.1.27
   H2O + Undecaprenyl diphosphate => H+ + phosphate + Undecaprenyl phosphate  (cytosol)
   Genes: ERR2230120.contigs.RAST.CDS.1184

14. Teichoic acid glucose substituted export
   Peptidoglycan polymer (n-1 subunits) + Prenol-45n teichoic acid-glucose substituted <=> glycerol teichoic acid (n=45), linked, glucose substituted + Undecaprenyl phosphate  (cytosol)
   Genes: unknown gene and ERR2230120.contigs.RAST.CDS.698

15. Teichoic acid unsubstituted export
   Peptidoglycan polymer (n-1 subunits) + Prenol-45n teichoic acid <=> glycerol teichoic acid (n=45), linked, unsubstituted + Undecaprenyl phosphate  (cytosol)
   Genes: ERR2230120.contigs.RAST.CDS.698 and unknown gene

16. Polyglycerol-phosphate alpha-glucosyltransferase
   Prenol-45n teichoic acid + 45 UDPglucose <=> 45 H+ + Prenol-45n teichoic acid-glucose substituted + 45 UDP  (cytosol)

17. glucosamine-1-phosphate N-acetyltransferase, EC 2.3.1.157
   Acetyl-CoA + D-Glucosamine 1-phosphate => N-Acetyl-D-glucosamine 1-phosphate + CoA + H+  (cytosol)
   Genes: ERR2230120.contigs.RAST.CDS.1741 and ERR2230120.contigs.RAST.CDS.1741

18. glutamine synthetase (uaaAgld), EC 6.3.1.2
   ATP + Ammonium + Undecaprenyl-diphospho-N-acetylmuramoyl-(N-acetylglucosamine)-L-alanyl-D-glutamyl-L-lysyl-D-alanyl-D-alanine => ADP + H+ + phosphate + Undecaprenyl-diphospho-N-acetylmuramoyl-(N-acetylglucosamine)-L-alanyl-D-glutaminyl-L-lysyl-D-alanyl-D-alanine  (cytosol)
   Genes: ERR2230120.contigs.RAST.CDS.1850 or ERR2230120.contigs.RAST.CDS.942

19. phosphoglucosamine mutase, EC 5.4.2.10
   D-Glucosamine 1-phosphate <=> D-Glucosamine 6-phosphate  (cytosol)
   Genes: ERR2230120.contigs.RAST.CDS.1421

20. DTDP-4-Dehydrorhamnose 3, 5-Epimerase, EC 5.1.3.13
   dTDP-4-dehydro-6-deoxy-alpha-D-glucose(2-) => dTDP-4-dehydro-6-deoxy-L-mannose(2-)  (cytosol)
   Genes: ERR2230120.contigs.RAST.CDS.703

21. myristoyl-lipoteichoic acid synthesis (n=24), linked, N-acetylglucosamine substituted, EC 2.7.8.-
   Myristoyllipoteichoic acid (n=24), linked, unsubstituted + 24 UDP-N-acetyl-alpha-D-glucosamine(2-) <=> 24 H+ + Myristoyllipoteichoic acid (n=24), linked, N-acetyl-D-glucosamine + 24 UDP  (cytosol)
   Genes: ERR2230120.contigs.RAST.CDS.1504

22. palmitoyl-lipoteichoic acid synthesis (n=24), linked, N-acetylglucosamine substituted, EC 2.7.8.-
   Palmitoyllipoteichoic acid (n=24), linked, unsubstituted + 24 UDP-N-acetyl-alpha-D-glucosamine(2-) <=> 24 H+ + Palmitoyllipoteichoic acid (n=24), linked, N-acetyl-D-glucosamine + 24 UDP  (cytosol)
   Genes: ERR2230120.contigs.RAST.CDS.1504

23. stearoyl-lipoteichoic acid synthesis (n=24), linked, N-acetylglucosamine substituted, EC 2.7.8.-
   Stearoyllipoteichoic acid (n=24), linked, unsubstituted + 24 UDP-N-acetyl-alpha-D-glucosamine(2-) <=> 24 H+ + Stearoyllipoteichoic acid (n=24), linked, N-acetyl-D-glucosamine + 24 UDP  (cytosol)
   Genes: ERR2230120.contigs.RAST.CDS.1504

24. anteisopentadecanoyl-lipoteichoic acid synthesis (n=24), linked, N-acetylglucosamine substituted, EC 2.7.8.-
   Anteisopentadecanoyllipoteichoic acid (n=24), linked, unsubstituted + 24 UDP-N-acetyl-alpha-D-glucosamine(2-) <=> Anteisopentadecanoyllipoteichoic acid (n=24), linked, N-acetyl-D-glucosamine + 24 H+ + 24 UDP  (cytosol)
   Genes: ERR2230120.contigs.RAST.CDS.1504

25. anteisoheptadecanoyl-lipoteichoic acid synthesis (n=24), linked, N-acetylglucosamine substituted, EC 2.7.8.-
   Anteisoheptadecanoyllipoteichoic acid (n=24), linked, unsubstituted + 24 UDP-N-acetyl-alpha-D-glucosamine(2-) <=> Anteisoheptadecanoyllipoteichoic acid (n=24), linked, N-acetyl-D-glucosamine + 24 H+ + 24 UDP  (cytosol)
   Genes: ERR2230120.contigs.RAST.CDS.1504

26. isotetradecanoyl-lipoteichoic acid synthesis (n=24), linked, N-acetylglucosamine substituted, EC 2.7.8.-
   Isotetradecanoyllipoteichoic acid (n=24), linked, unsubstituted + 24 UDP-N-acetyl-alpha-D-glucosamine(2-) <=> 24 H+ + Isotetradecanoyllipoteichoic acid (n=24), linked, N-acetyl-D-glucosamine + 24 UDP  (cytosol)
   Genes: ERR2230120.contigs.RAST.CDS.1504

27. isopentadecanoyl-lipoteichoic acid synthesis (n=24), linked, N-acetylglucosamine substituted, EC 2.7.8.-
   Isopentadecanoyllipoteichoic acid (n=24), linked, unsubstituted + 24 UDP-N-acetyl-alpha-D-glucosamine(2-) <=> 24 H+ + Isopentadecanoyllipoteichoic acid (n=24), linked, N-acetyl-D-glucosamine + 24 UDP  (cytosol)
   Genes: ERR2230120.contigs.RAST.CDS.1504

28. isohexadecanoyl-lipoteichoic acid synthesis (n=24), linked, N-acetylglucosamine substituted, EC 2.7.8.-
   Isohexadecanoyllipoteichoic acid (n=24), linked, unsubstituted + 24 UDP-N-acetyl-alpha-D-glucosamine(2-) <=> 24 H+ + Isohexadecanoyllipoteichoic acid (n=24), linked, N-acetyl-D-glucosamine + 24 UDP  (cytosol)
   Genes: ERR2230120.contigs.RAST.CDS.1504

29. isoheptadecanoyl-lipoteichoic acid synthesis (n=24), linked, N-acetylglucosamine substituted, EC 2.7.8.-
   Isoheptadecanoyllipoteichoic acid (n=24), linked, unsubstituted + 24 UDP-N-acetyl-alpha-D-glucosamine(2-) <=> 24 H+ + Isoheptadecanoyllipoteichoic acid (n=24), linked, N-acetyl-D-glucosamine + 24 UDP  (cytosol)
   Genes: ERR2230120.contigs.RAST.CDS.1504

30. UDP-N-acetylenolpyruvoylglucosamine reductase, EC 1.1.1.158
   H+ + NADPH + UDP-N-acetyl-3-O-(1-carboxyvinyl)-D-glucosamine => NADP+ + UDP-N-acetylmuramate  (cytosol)
   Genes: ERR2230120.contigs.RAST.CDS.398

31. UDP-N-acetylmuramoyl-L-alanine synthetase, EC 6.3.2.8
   L-alanine + ATP + UDP-N-acetylmuramate => ADP + H+ + phosphate + UDP-N-acetylmuramoyl-L-alanine  (cytosol)
   Genes: ERR2230120.contigs.RAST.CDS.917

32. UDP-N-acetylmuramoyl-L-alanyl-D-glutamate synthetase, EC 6.3.2.9
   ATP + D-Glutamate + UDP-N-acetylmuramoyl-L-alanine => ADP + H+ + phosphate + UDP-N-acetylmuramoyl-L-alanyl-D-glutamate  (cytosol)
   Genes: ERR2230120.contigs.RAST.CDS.920

33. UDP-N-acetylmuramoyl-L-alanyl-D-glutamyl-meso-2,6-diaminopimelate synthetase, EC 6.3.2.13
   meso-2,6-Diaminoheptanedioate + ATP + UDP-N-acetylmuramoyl-L-alanyl-D-glutamate => ADP + H+ + phosphate + UDP-N-acetylmuramoyl-L-alanyl-D-gamma-glutamyl-meso-2,6-diaminopimelate  (cytosol)
   Genes: ERR2230120.contigs.RAST.CDS.923

34. UDP-N-acetylmuramoyl-L-alanyl-D-glutamyl-meso-2,6-diaminopimeloyl-D-alanyl-D-alanine synthetase, EC 6.3.2.15
   D-Alanyl-D-alanine + ATP + UDP-N-acetylmuramoyl-L-alanyl-D-gamma-glutamyl-meso-2,6-diaminopimelate => ADP + H+ + phosphate + UDP-N-acetylmuramoyl-L-alanyl-D-glutamyl-meso-2,6-diaminopimeloyl-D-alanyl-D-alanine  (cytosol)

35. Undecaprenyl diphosphate synthase, EC 2.5.1.31
   Farnesyl diphosphate + 8 Isopentenyl diphosphate => 8 Diphosphate + Undecaprenyl diphosphate  (cytosol)

Genes: ERR2230120.contigs.RAST.CDS.1504, ERR2230120.contigs.RAST.CDS.1741, ERR2230120.contigs.RAST.CDS.1850, ERR2230120.contigs.RAST.CDS.942, ERR2230120.contigs.RAST.CDS.921, ERR2230120.contigs.RAST.CDS.2019, ERR2230120.contigs.RAST.CDS.1421, ERR2230120.contigs.RAST.CDS.703, ERR2230120.contigs.RAST.CDS.698, ERR2230120.contigs.RAST.CDS.923, ERR2230120.contigs.RAST.CDS.918, ERR2230120.contigs.RAST.CDS.920, ERR2230120.contigs.RAST.CDS.917, ERR2230120.contigs.RAST.CDS.398, ERR2230120.contigs.RAST.CDS.1184

Subsystem: Cell wall biosynthesis